Organism: Pigmentiphaga humi. Proteins placed by automatic annotation (unreviewed entries).

Member: phosphoenolpyruvate carboxykinase (GTP) (EC 4.1.1.32). Genes: pckG (PIGHUM_00377, A0A3P4AY76)
  oxaloacetate + GTP = phosphoenolpyruvate + GDP + CO2 [RHEA:10388]
Member: pyruvate, water dikinase (EC 2.7.9.2). Genes: ppsA (PIGHUM_04415, A0A3P4B9W1)
  pyruvate + ATP + H2O = phosphoenolpyruvate + AMP + phosphate + 2 H(+) [RHEA:11364]
Member: glucose-6-phosphate isomerase (EC 5.3.1.9). Genes: pgi (PIGHUM_02189, A0A3P4B238)
  alpha-D-glucose 6-phosphate = beta-D-fructose 6-phosphate [RHEA:11816]
Member: triose-phosphate isomerase (EC 5.3.1.1). Genes: tpiA (PIGHUM_02970, A0A3P4B4N3)
  D-glyceraldehyde 3-phosphate = dihydroxyacetone phosphate [RHEA:18585]

Pathway: gluconeogenesis (carbohydrate biosynthesis) in Pigmentiphaga humi.
